A KEGG organism pathway
Organism: Orbus sturtevantii (Prokaryotes > Bacteria > other Gammaproteobacteria > Orbus)
The steps and any description are KEGG's general ones. This genome's genes are matched to them by orthology.
Only part of this genome's gene assignments is listed here.

## Reactions
Enzyme N6-(dihydrolipoyl)lysine => Enzyme N6-(lipoyl)lysine. Enzyme N6-(dihydrolipoyl)lysine + NAD+ <=> Enzyme N6-(lipoyl)lysine + NADH + H+ (R07618, EC 1.8.1.4). Catalysed by dihydrolipoyl dehydrogenase: lpdA (RHO12_04895).

The pathway described above: Lysine degradation - Orbus sturtevantii
KEGG pathway osv00310
Class: Metabolism > Amino acid metabolism
